KBase model GCF_000025625.1: Peptidoglycan biosynthesis
Organism: Natrialba magadii ATCC 43099
5 reactions and 1 gene.
The model file names no subsystems; reactions are grouped by the subsystem or pathway that their identifiers have in BiGG, VMH, KEGG or MetaCyc, so a group may be only a fragment of its pathway.

1. Undecaprenyl-diphospho-N-acetylmuramoyl-(N-acetylglucosamine)-L-alanyl-gamma-D-glutamyl-L-lysyl-D-alanyl-D-alanine:ammonia ligase (ADP-forming), EC 6.3.5.-
   ATP + NH3 + Undecaprenyl-diphospho-N-acetylmuramoyl-(N-acetylglucosamine)-L-alanyl-gamma-D-glutamyl-L-lysyl-D-alanyl-D-alanine => ADP + Phosphate + H+ + Undecaprenyl-diphospho-N-acetylmuramoyl-(N-acetylglucosamine)-L-alanyl-D-isoglutaminyl-L-lysyl-D-alanyl-D-alanine  (cytosol)
   Genes: glnA [NMAG_RS16355] and glnA [NMAG_RS06995]

2. Undecaprenyl-diphosphate phosphohydrolase, EC 3.6.1.27
   H2O + Bactoprenyl diphosphate => Phosphate + 2 H+ + Undecaprenylphosphate  (cytosol)

3. UDP-N-acetylmuramoyl-L-alanyl-gamma-D-glutamyl-meso-2,6-diaminopimeloyl-D-alanyl-D-alanine:undecaprenyl-phosphate phospho-N-acetylmuramoyl-pentapeptide-transferase, EC 2.7.8.13
   Undecaprenylphosphate + UDP-N-acetylmuramoyl-L-alanyl-D-glutamyl-6-carboxy-L-lysyl-D-alanyl- D-alanine => UMP + Undecaprenyl-diphospho-N-acetylmuramoyl-L-alanyl-D-glutamyl-meso-2-6-diaminopimeloyl-D-alanyl-D-alanine  (cytosol)

4. UDP-N-acetyl-D-glucosamine:undecaprenyl-diphospho-N-acetylmuramoyl-L-alanyl-gamma-D-glutamyl-meso-2,6-diaminopimeloyl-D-alanyl-D-alanine 4-beta-N-acetylglucosaminlytransferase, EC 2.4.1.227
   UDP-N-acetylglucosamine + Undecaprenyl-diphospho-N-acetylmuramoyl-L-alanyl-D-glutamyl-meso-2-6-diaminopimeloyl-D-alanyl-D-alanine => UDP + Undecaprenyl-diphospho-N-acetylmuramoyl--N-acetylglucosamine-L-ala-D-glu-meso-2-6-diaminopimeloyl-D-ala-D-ala  (cytosol)

5. Undecaprenyl-diphospho-N-acetylmuramoyl-(N-acetylglucosamine)-, EC 6.3.1.2
   ATP + NH3 + Undecaprenyl-diphospho-N-acetylmuramoyl--N-acetylglucosamine-L-ala-D-glu-meso-2-6-diaminopimeloyl-D-ala-D-ala => ADP + Phosphate + H+ + Undecaprenyl-diphospho-N-acetylmuramoyl-(N-acetylglucosamine)-L-alanyl-D-glutaminyl-meso-2,6-diaminopimeloyl-D-alanyl-D-alanine  (cytosol)
   Genes: glnA [NMAG_RS16355] and glnA [NMAG_RS06995]